# Cytoskeleton organisation > microtubular network > microtubule Tubulin heterodimer formation > Augmin gamma-Tubulin Ring Complex recruiting complex

Organism: Coffea canephora
Source: MapMan bin assignment (PLAZA 5.0)

Cytoskeleton organisation > microtubular network > microtubule Tubulin heterodimer formation > Augmin gamma-Tubulin Ring Complex recruiting complex > component AUG1 (1):
- Cc06_g18810

Cytoskeleton organisation > microtubular network > microtubule Tubulin heterodimer formation > Augmin gamma-Tubulin Ring Complex recruiting complex > accessory component GIP1 (1):
Cc03_g11260

Cytoskeleton organisation > microtubular network > microtubule Tubulin heterodimer formation > Augmin gamma-Tubulin Ring Complex recruiting complex > component AUG2 (1):
Cc04_g08550

Cytoskeleton organisation > microtubular network > microtubule Tubulin heterodimer formation > Augmin gamma-Tubulin Ring Complex recruiting complex > component AUG3 (1):
- Cc01_g16190

Cytoskeleton organisation > microtubular network > microtubule Tubulin heterodimer formation > Augmin gamma-Tubulin Ring Complex recruiting complex > component AUG4 (2):
Cc05_g13620 Cc07_g19690

Cytoskeleton organisation > microtubular network > microtubule Tubulin heterodimer formation > Augmin gamma-Tubulin Ring Complex recruiting complex > component AUG5 (1):
Cc07_g04500

Cytoskeleton organisation > microtubular network > microtubule Tubulin heterodimer formation > Augmin gamma-Tubulin Ring Complex recruiting complex > component AUG6 (1):
Cc07_g00400

Cytoskeleton organisation > microtubular network > microtubule Tubulin heterodimer formation > Augmin gamma-Tubulin Ring Complex recruiting complex > component AUG7 (1):
Cc00_g12630

Cytoskeleton organisation > microtubular network > microtubule Tubulin heterodimer formation > Augmin gamma-Tubulin Ring Complex recruiting complex > component AUG8 (1):
Cc06_g14640

Cytoskeleton organisation > microtubular network > microtubule Tubulin heterodimer formation > Augmin gamma-Tubulin Ring Complex recruiting complex > accessory component EDE1 (1):
Cc09_g00010

Identifier: 20.1.2.2
Parent bin: Cytoskeleton organisation > microtubular network > microtubule Tubulin heterodimer formation
Child terms with annotated genes: Cytoskeleton organisation > microtubular network > microtubule Tubulin heterodimer formation > Augmin gamma-Tubulin Ring Complex recruiting complex > component AUG1 (1); Cytoskeleton organisation > microtubular network > microtubule Tubulin heterodimer formation > Augmin gamma-Tubulin Ring Complex recruiting complex > accessory component GIP1 (1); Cytoskeleton organisation > microtubular network > microtubule Tubulin heterodimer formation > Augmin gamma-Tubulin Ring Complex recruiting complex > component AUG2 (1); Cytoskeleton organisation > microtubular network > microtubule Tubulin heterodimer formation > Augmin gamma-Tubulin Ring Complex recruiting complex > component AUG3 (1); Cytoskeleton organisation > microtubular network > microtubule Tubulin heterodimer formation > Augmin gamma-Tubulin Ring Complex recruiting complex > component AUG4 (2); Cytoskeleton organisation > microtubular network > microtubule Tubulin heterodimer formation > Augmin gamma-Tubulin Ring Complex recruiting complex > component AUG5 (1); Cytoskeleton organisation > microtubular network > microtubule Tubulin heterodimer formation > Augmin gamma-Tubulin Ring Complex recruiting complex > component AUG6 (1); Cytoskeleton organisation > microtubular network > microtubule Tubulin heterodimer formation > Augmin gamma-Tubulin Ring Complex recruiting complex > component AUG7 (1); Cytoskeleton organisation > microtubular network > microtubule Tubulin heterodimer formation > Augmin gamma-Tubulin Ring Complex recruiting complex > component AUG8 (1); Cytoskeleton organisation > microtubular network > microtubule Tubulin heterodimer formation > Augmin gamma-Tubulin Ring Complex recruiting complex > accessory component EDE1 (1)
